EMBL GEMs Rhizobacter gummiphilus NS21: Cell Envelope Biosynthesis
Organism: Rhizobacter gummiphilus NS21
124 reactions and 55 genes.
The model file names no subsystems; reactions are grouped by the subsystem or pathway that their identifiers have in BiGG, VMH, KEGG or MetaCyc, so a group may be only a fragment of its pathway.

reaction | equation | compartment | EC | gene rule | PMID
3-oxoacyl-[acyl-carrier-protein] reductase (n-C4:0) | Acetoacetyl-ACP + H+ + NADPH <-> (3R)-3-Hydroxyacyl-[acyl-carrier protein] + NADP+ | cytosol | 1.1.1.100 | WP_085749513.1 or WP_085750568.1 or WP_085752921.1 or WP_085753971.1 | -
3-hydroxyacyl-[acyl-carrier-protein] dehydratase (n-C4:0) | (3R)-3-Hydroxyacyl-[acyl-carrier protein] -> But-2-enoyl-[acyl-carrier protein] + H2O | cytosol | 4.2.1.58 | WP_085751022.1 | -
Enoyl-[acyl-carrier-protein] reductase (NADH) (n-C4:0) | But-2-enoyl-[acyl-carrier protein] + H+ + NADH -> Butyryl-ACP (n-C4:0ACP) + NAD+ | cytosol | 2.3.1.- | WP_085749991.1 or WP_085750512.1 or WP_085750537.1 | -
3-oxoacyl-[acyl-carrier-protein] synthase (n-C6:0) | Butyryl-ACP (n-C4:0ACP) + H+ + Malonyl-[acyl-carrier protein] -> 3-Oxohexanoyl-[acyl-carrier protein] + Acyl carrier protein + CO2 | cytosol | 2.3.1.86 | WP_085752920.1 or WP_085752923.1 or WP_085753354.1 or WP_085753357.1 | -
3-oxoacyl-[acyl-carrier-protein] reductase (n-C6:0) | 3-Oxohexanoyl-[acyl-carrier protein] + H+ + NADPH <-> (R)-3-Hydroxyhexanoyl-[acyl-carrier protein] + NADP+ | cytosol | 2.3.1.86 | WP_085749513.1 or WP_085750568.1 or WP_085752921.1 or WP_085753971.1 | -
3-hydroxyacyl-[acyl-carrier-protein] dehydratase (n-C6:0) | (R)-3-Hydroxyhexanoyl-[acyl-carrier protein] -> H2O + Trans-Hex-2-enoyl-[acyl-carrier protein] | cytosol | 4.2.1.59 | WP_085751022.1 | -
Enoyl-[acyl-carrier-protein] reductase (NADH) (n-C6:0) | H+ + NADH + Trans-Hex-2-enoyl-[acyl-carrier protein] -> Hexanoyl-ACP (n-C6:0ACP) + NAD+ | cytosol | 2.3.1.- | WP_085749991.1 or WP_085750512.1 or WP_085750537.1 | -
3-oxoacyl-[acyl-carrier-protein] synthase (n-C8:0) | H+ + Hexanoyl-ACP (n-C6:0ACP) + Malonyl-[acyl-carrier protein] -> 3-Oxooctanoyl-[acyl-carrier protein] + Acyl carrier protein + CO2 | cytosol | 2.3.1.86 | WP_085752920.1 or WP_085752923.1 or WP_085753354.1 or WP_085753357.1 | -
3-oxoacyl-[acyl-carrier-protein] reductase (n-C8:0) | 3-Oxooctanoyl-[acyl-carrier protein] + H+ + NADPH <-> (R)-3-Hydroxyoctanoyl-[acyl-carrier protein] + NADP+ | cytosol | 2.3.1.86 | WP_085749513.1 or WP_085750568.1 or WP_085752921.1 or WP_085753971.1 | -
3-hydroxyacyl-[acyl-carrier-protein] dehydratase (n-C8:0) | (R)-3-Hydroxyoctanoyl-[acyl-carrier protein] -> H2O + Trans-Oct-2-enoyl-[acyl-carrier protein] | cytosol | 4.2.1.59 | WP_085751022.1 | -
Enoyl-[acyl-carrier-protein] reductase (NADH) (n-C8:0) | H+ + NADH + Trans-Oct-2-enoyl-[acyl-carrier protein] -> NAD+ + Octanoyl-ACP (n-C8:0ACP) | cytosol | 2.3.1.- | WP_085749991.1 or WP_085750512.1 or WP_085750537.1 | -
3-oxoacyl-[acyl-carrier-protein] synthase (n-C10:0) | H+ + Malonyl-[acyl-carrier protein] + Octanoyl-ACP (n-C8:0ACP) -> 3-Oxodecanoyl-[acyl-carrier protein] + Acyl carrier protein + CO2 | cytosol | 2.3.1.86 | WP_085752920.1 or WP_085752923.1 or WP_085753354.1 or WP_085753357.1 | -
3-oxoacyl-[acyl-carrier-protein] reductase (n-C10:0) | 3-Oxodecanoyl-[acyl-carrier protein] + H+ + NADPH <-> (R)-3-Hydroxydecanoyl-[acyl-carrier protein] + NADP+ | cytosol | 2.3.1.86 | WP_085749513.1 or WP_085750568.1 or WP_085752921.1 or WP_085753971.1 | -
3-hydroxyacyl-[acyl-carrier-protein] dehydratase (n-C10:0) | (R)-3-Hydroxydecanoyl-[acyl-carrier protein] -> H2O + Trans-Dec-2-enoyl-[acyl-carrier protein] | cytosol | 4.2.1.59 | WP_085751022.1 | -
Enoyl-[acyl-carrier-protein] reductase (NADH) (n-C10:0) | H+ + NADH + Trans-Dec-2-enoyl-[acyl-carrier protein] -> Decanoyl-ACP (n-C10:0ACP) + NAD+ | cytosol | 2.3.1.- | WP_085749991.1 or WP_085750512.1 or WP_085750537.1 | -
3-oxoacyl-[acyl-carrier-protein] synthase (n-C12:0) | Decanoyl-ACP (n-C10:0ACP) + H+ + Malonyl-[acyl-carrier protein] -> 3-Oxododecanoyl-[acyl-carrier protein] + Acyl carrier protein + CO2 | cytosol | 2.3.1.86 | WP_085752920.1 or WP_085752923.1 or WP_085753354.1 or WP_085753357.1 | -
3-oxoacyl-[acyl-carrier-protein] reductase (n-C12:0) | 3-Oxododecanoyl-[acyl-carrier protein] + H+ + NADPH <-> (R)-3-Hydroxydodecanoyl-[acyl-carrier protein] + NADP+ | cytosol | 2.3.1.86 | WP_085749513.1 or WP_085750568.1 or WP_085752921.1 or WP_085753971.1 | -
3-hydroxyacyl-[acyl-carrier-protein] dehydratase (n-C12:0) | (R)-3-Hydroxydodecanoyl-[acyl-carrier protein] -> H2O + Trans-Dodec-2-enoyl-[acyl-carrier protein] | cytosol | 4.2.1.59 | WP_085751022.1 | -
Enoyl-[acyl-carrier-protein] reductase (NADH) (n-C12:0) | H+ + NADH + Trans-Dodec-2-enoyl-[acyl-carrier protein] -> Dodecanoyl-ACP (n-C12:0ACP) + NAD+ | cytosol | 2.3.1.- | WP_085749991.1 or WP_085750512.1 or WP_085750537.1 | -
3-oxoacyl-[acyl-carrier-protein] synthase (n-C14:0) | Dodecanoyl-ACP (n-C12:0ACP) + H+ + Malonyl-[acyl-carrier protein] -> 3-Oxotetradecanoyl-[acyl-carrier protein] + Acyl carrier protein + CO2 | cytosol | 2.3.1.86 | WP_085752920.1 or WP_085752923.1 or WP_085753354.1 or WP_085753357.1 | -
3-oxoacyl-[acyl-carrier-protein] reductase (n-C14:0) | 3-Oxotetradecanoyl-[acyl-carrier protein] + H+ + NADPH <-> (R)-3-Hydroxytetradecanoyl-[acyl-carrier protein] + NADP+ | cytosol | 2.3.1.86 | WP_085749513.1 or WP_085750568.1 or WP_085752921.1 or WP_085753971.1 | -
3-hydroxyacyl-[acyl-carrier-protein] dehydratase (n-C14:0) | (R)-3-Hydroxytetradecanoyl-[acyl-carrier protein] -> H2O + Trans-Tetradec-2-enoyl-[acyl-carrier protein] | cytosol | 4.2.1.59 | WP_085751022.1 | -
Enoyl-[acyl-carrier-protein] reductase (NADH) (n-C14:0) | H+ + NADH + Trans-Tetradec-2-enoyl-[acyl-carrier protein] -> Myristoyl-ACP (n-C14:0ACP) + NAD+ | cytosol | 2.3.1.- | WP_085749991.1 or WP_085750512.1 or WP_085750537.1 | -
3-oxoacyl-[acyl-carrier-protein] synthase (n-C16:0) | H+ + Malonyl-[acyl-carrier protein] + Myristoyl-ACP (n-C14:0ACP) -> 3-Oxohexadecanoyl-[acyl-carrier protein] + Acyl carrier protein + CO2 | cytosol | 2.3.1.86 | WP_085752920.1 or WP_085752923.1 or WP_085753354.1 or WP_085753357.1 | -
3-oxoacyl-[acyl-carrier-protein] reductase (n-C16:0) | 3-Oxohexadecanoyl-[acyl-carrier protein] + H+ + NADPH <-> R-3-hydroxypalmitoyl-[acyl-carrier protein] + NADP+ | cytosol | 2.3.1.86 | WP_085749513.1 or WP_085750568.1 or WP_085752921.1 or WP_085753971.1 | -
3-hydroxyacyl-[acyl-carrier-protein] dehydratase (n-C16:0) | R-3-hydroxypalmitoyl-[acyl-carrier protein] -> H2O + Trans-Hexadec-2-enoyl-[acyl-carrier protein] | cytosol | 4.2.1.59 | WP_085751022.1 | -
Enoyl-[acyl-carrier-protein] reductase (NADH) (n-C16:0) | H+ + NADH + Trans-Hexadec-2-enoyl-[acyl-carrier protein] -> NAD+ + Palmitoyl-ACP (n-C16:0ACP) | cytosol | 1.3.1.9 | WP_085749991.1 or WP_085750512.1 or WP_085750537.1 | -
3-oxoacyl-[acyl-carrier-protein] synthase (n-C18:0) | H+ + Malonyl-[acyl-carrier protein] + Palmitoyl-ACP (n-C16:0ACP) -> 3-Oxooctadecanoyl-[acyl-carrier protein] + Acyl carrier protein + CO2 | cytosol | 2.3.1.41 | WP_085752920.1 or WP_085752923.1 or WP_085753354.1 or WP_085753357.1 | -
3-oxoacyl-[acyl-carrier-protein] reductase (n-C18:0) | 3-Oxooctadecanoyl-[acyl-carrier protein] + H+ + NADPH <-> (R)-3-Hydroxyoctadecanoyl-[acyl-carrier protein] + NADP+ | cytosol | 1.1.1.100 | WP_085749513.1 or WP_085750568.1 or WP_085752921.1 or WP_085753971.1 | -
3-hydroxyacyl-[acyl-carrier-protein] dehydratase (n-C18:0) | (R)-3-Hydroxyoctadecanoyl-[acyl-carrier protein] -> H2O + Trans-octadec-2-enoyl-[acyl-carrier protein] | cytosol | 4.2.1.61 | WP_085751022.1 | -
Enoyl-[acyl-carrier-protein] reductase (NADH) (n-C18:0) | H+ + NADH + Trans-octadec-2-enoyl-[acyl-carrier protein] -> NAD+ + Octadecanoyl-ACP (n-C18:0ACP) | cytosol | 1.3.1.9 | WP_085749991.1 or WP_085750512.1 or WP_085750537.1 | -
Enoyl-[acyl-carrier-protein] reductase (NADPH) (n-C18:0) | H+ + NADPH + Trans-octadec-2-enoyl-[acyl-carrier protein] -> NADP+ + Octadecanoyl-ACP (n-C18:0ACP) | cytosol | 1.3.1.10 | WP_085750512.1 or WP_085750537.1 | -
Acyl-[acyl-carrier-protein] synthetase (n-C14:0) | Acyl carrier protein + ATP + Tetradecanoate (n-C14:0) -> AMP + Myristoyl-ACP (n-C14:0ACP) + Diphosphate | cytosol | 6.2.1.20 | WP_085753371.1 or WP_085753901.1 or (WP_056664864.1 and WP_085753371.1) | -
Acyl-[acyl-carrier-protein] synthetase  (n-C14:1) | Acyl carrier protein + ATP + Tetradecenoate (n-C14:1) -> AMP + Diphosphate + Cis-tetradec-7-enoyl-[acyl-carrier protein] (n-C14:1) | cytosol | 6.2.1.20 | WP_085753371.1 or WP_085753901.1 or (WP_056664864.1 and WP_085753371.1) | -
3-oxoacyl-[acyl-carrier-protein] synthase (n-C16:1) | H+ + Malonyl-[acyl-carrier protein] + Cis-tetradec-7-enoyl-[acyl-carrier protein] (n-C14:1) -> 3-oxo-cis-palm-9-eoyl-[acyl-carrier protein] + Acyl carrier protein + CO2 | cytosol | 2.3.1.41 | WP_085752920.1 or WP_085752923.1 or WP_085753354.1 or WP_085753357.1 | -
3-oxoacyl-[acyl-carrier-protein] reductase (n-C16:1) | 3-oxo-cis-palm-9-eoyl-[acyl-carrier protein] + H+ + NADPH -> (R)-3-hydroxy-cis-palm-9-eoyl-[acyl-carrier protein] + NADP+ | cytosol | 1.1.1.100 | WP_085749513.1 or WP_085750568.1 or WP_085752921.1 or WP_085753971.1 | -
3-hydroxyacyl-[acyl-carrier-protein] dehydratase (n-C16:1) | (R)-3-hydroxy-cis-palm-9-eoyl-[acyl-carrier protein] -> H2O + Trans-3-cis-9-palmitoleoyl-[acyl-carrier protein] | cytosol | 4.2.1.61 | WP_085751022.1 | -
Enoyl-[acyl-carrier-protein] reductase (NADH) (n-C16:1) | H+ + NADH + Trans-3-cis-9-palmitoleoyl-[acyl-carrier protein] -> Cis-hexadec-9-enoyl-[acyl-carrier protein] (n-C16:1) + NAD+ | cytosol | 1.3.1.9 | WP_085749991.1 or WP_085750512.1 or WP_085750537.1 | -
3-oxoacyl-[acyl-carrier-protein] synthase (n-C18:1) | H+ + Cis-hexadec-9-enoyl-[acyl-carrier protein] (n-C16:1) + Malonyl-[acyl-carrier protein] -> 3-oxo-cis-vacc-11-enoyl-[acyl-carrier protein] + Acyl carrier protein + CO2 | cytosol | 2.3.1.179 | WP_085752920.1 or WP_085752923.1 or WP_085753354.1 or WP_085753357.1 | -
3-oxoacyl-[acyl-carrier-protein] reductase (n-C18:1) | 3-oxo-cis-vacc-11-enoyl-[acyl-carrier protein] + H+ + NADPH -> (R)-3-hydroxy-cis-vacc-11-enoyl-[acyl-carrier protein] + NADP+ | cytosol | 1.1.1.100 | WP_085749513.1 or WP_085750568.1 or WP_085752921.1 or WP_085753971.1 | -
3-hydroxyacyl-[acyl-carrier-protein] dehydratase (n-C18:1) | (R)-3-hydroxy-cis-vacc-11-enoyl-[acyl-carrier protein] -> H2O + Trans-3-cis-11-vacceoyl-[acyl-carrier protein] | cytosol | 4.2.1.61 | WP_085751022.1 | -
Enoyl-[acyl-carrier-protein] reductase (NADH) (n-C18:1) | H+ + NADH + Trans-3-cis-11-vacceoyl-[acyl-carrier protein] -> NAD+ + Cis-octadec-11-enoyl-[acyl-carrier protein] (n-C18:1) | cytosol | 1.3.1.9 | WP_085749991.1 or WP_085750512.1 or WP_085750537.1 | -
Enoyl-[acyl-carrier-protein] reductase (NADPH) (n-C18:1) | H+ + NADPH + Trans-3-cis-11-vacceoyl-[acyl-carrier protein] -> NADP+ + Cis-octadec-11-enoyl-[acyl-carrier protein] (n-C18:1) | cytosol | 1.3.1.10 | WP_085750512.1 or WP_085750537.1 | -
Acyl-[acyl-carrier-protein] synthetase  (n-C16:0) | Acyl carrier protein + ATP + Hexadecanoate (n-C16:0) -> AMP + Palmitoyl-ACP (n-C16:0ACP) + Diphosphate | cytosol | 6.2.1.20 | WP_085753371.1 or WP_085753901.1 or (WP_056664864.1 and WP_085753371.1) | -
Acyl-[acyl-carrier-protein] synthetase  (n-C16:1) | Acyl carrier protein + ATP + Hexadecenoate (n-C16:1) -> AMP + Cis-hexadec-9-enoyl-[acyl-carrier protein] (n-C16:1) + Diphosphate | cytosol | - | WP_085753371.1 or WP_085753901.1 or (WP_056664864.1 and WP_085753371.1) | -
Acyl-[acyl-carrier-protein] synthetase  (n-C18:1) | Acyl carrier protein + ATP + Octadecenoate (n-C18:1) -> AMP + Cis-octadec-11-enoyl-[acyl-carrier protein] (n-C18:1) + Diphosphate | cytosol | - | WP_085753371.1 or WP_085753901.1 or (WP_056664864.1 and WP_085753371.1) | -
Acyl-[acyl-carrier-protein] synthetase  (n-C18:0) | Acyl carrier protein + ATP + Octadecanoate (n-C18:0) -> AMP + Octadecanoyl-ACP (n-C18:0ACP) + Diphosphate | cytosol | 6.2.1.20 | WP_085753901.1 or (WP_056664864.1 and WP_085753371.1) | -
Acyl-[acyl-carrier-protein] synthetase  (n-C12:0) | Acyl carrier protein + ATP + Dodecanoate (n-C12:0) -> AMP + Dodecanoyl-ACP (n-C12:0ACP) + Diphosphate | cytosol | 6.2.1. | WP_085753901.1 or (WP_056664864.1 and WP_085753371.1) | -
Acyl-[acyl-carrier-protein] synthetase  (n-C10:0) | Acyl carrier protein + ATP + Decanoate (n-C10:0) -> AMP + Decanoyl-ACP (n-C10:0ACP) + Diphosphate | cytosol | 6.2.1.20 | WP_085753901.1 or (WP_056664864.1 and WP_085753371.1) | -
Acyl-[acyl-carrier-protein] synthetase  (n-C8:0) | Acyl carrier protein + ATP + Octanoate (n-C8:0) -> AMP + Octanoyl-ACP (n-C8:0ACP) + Diphosphate | cytosol | 6.2.1. | WP_085753901.1 or (WP_056664864.1 and WP_085753371.1) | -
Enoyl-[acyl-carrier-protein] reductase (NADPH) (n-C16:1) | H+ + NADPH + Trans-3-cis-9-palmitoleoyl-[acyl-carrier protein] -> Cis-hexadec-9-enoyl-[acyl-carrier protein] (n-C16:1) + NADP+ | cytosol | 1.3.1.10 | WP_085750512.1 or WP_085750537.1 | -
Enoyl-[acyl-carrier-protein] reductase (NADPH) (n-C16:0) | H+ + NADPH + Trans-Hexadec-2-enoyl-[acyl-carrier protein] -> NADP+ + Palmitoyl-ACP (n-C16:0ACP) | cytosol | 1.3.1.10 | WP_085750512.1 or WP_085750537.1 | -
Enoyl-[acyl-carrier-protein] reductase (NADPH) (n-C14:0) | H+ + NADPH + Trans-Tetradec-2-enoyl-[acyl-carrier protein] -> Myristoyl-ACP (n-C14:0ACP) + NADP+ | cytosol | 2.3.1.86 | WP_085750512.1 or WP_085750537.1 | -
Enoyl-[acyl-carrier-protein] reductase (NADPH) (n-C12:0) | H+ + NADPH + Trans-Dodec-2-enoyl-[acyl-carrier protein] -> Dodecanoyl-ACP (n-C12:0ACP) + NADP+ | cytosol | 2.3.1.86 | WP_085750512.1 or WP_085750537.1 | -
Enoyl-[acyl-carrier-protein] reductase (NADPH) (n-C10:0) | H+ + NADPH + Trans-Dec-2-enoyl-[acyl-carrier protein] -> Decanoyl-ACP (n-C10:0ACP) + NADP+ | cytosol | 2.3.1.86 | WP_085750512.1 or WP_085750537.1 | -
Trans-2-decenoyl-ACP isomerase | Trans-Dec-2-enoyl-[acyl-carrier protein] <-> Cis-dec-3-enoyl-[acyl-carrier protein] (n-C10:1) | cytosol | - | - | -
3-oxoacyl-[acyl-carrier-protein] synthase (n-C12:1) | Cis-dec-3-enoyl-[acyl-carrier protein] (n-C10:1) + H+ + Malonyl-[acyl-carrier protein] -> 3-oxo-cis-dodec-5-enoyl-[acyl-carrier protein] + Acyl carrier protein + CO2 | cytosol | 2.3.1.41 | WP_085752920.1 or WP_085752923.1 or WP_085753354.1 or WP_085753357.1 | -
3-oxoacyl-[acyl-carrier-protein] reductase (n-C12:1) | 3-oxo-cis-dodec-5-enoyl-[acyl-carrier protein] + H+ + NADPH -> (R)-3-hydroxy-cis-dodec-5-enoyl-[acyl-carrier protein] + NADP+ | cytosol | 1.1.1.100 | WP_085749513.1 or WP_085750568.1 or WP_085752921.1 or WP_085753971.1 | -
3-hydroxyacyl-[acyl-carrier-protein] dehydratase (n-C12:1) | (R)-3-hydroxy-cis-dodec-5-enoyl-[acyl-carrier protein] -> H2O + Trans-3-cis-5-dodecenoyl-[acyl-carrier protein] | cytosol | 4.2.1.61 | WP_085751022.1 | -
Enoyl-[acyl-carrier-protein] reductase (NADH) (n-C12:1) | H+ + NADH + Trans-3-cis-5-dodecenoyl-[acyl-carrier protein] -> Cis-dodec-5-enoyl-[acyl-carrier protein] (n-C12:1) + NAD+ | cytosol | 1.3.1.9 | WP_085749991.1 or WP_085750512.1 or WP_085750537.1 | -
3-oxoacyl-[acyl-carrier-protein] synthase (n-C14:1) | Cis-dodec-5-enoyl-[acyl-carrier protein] (n-C12:1) + H+ + Malonyl-[acyl-carrier protein] -> 3-oxo-cis-myristol-7-eoyl-[acyl-carrier protein] + Acyl carrier protein + CO2 | cytosol | 2.3.1.41 | WP_085752920.1 or WP_085752923.1 or WP_085753354.1 or WP_085753357.1 | -
3-oxoacyl-[acyl-carrier-protein] reductase (n-C14:1) | 3-oxo-cis-myristol-7-eoyl-[acyl-carrier protein] + H+ + NADPH -> (R)-3-hydroxy-cis-myristol-7-eoyl-[acyl-carrier protein] + NADP+ | cytosol | 1.1.1.100 | WP_085749513.1 or WP_085750568.1 or WP_085752921.1 or WP_085753971.1 | -
3-hydroxyacyl-[acyl-carrier-protein] dehydratase (n-C14:1) | (R)-3-hydroxy-cis-myristol-7-eoyl-[acyl-carrier protein] -> H2O + Trans-3-cis-7-myristoleoyl-[acyl-carrier protein] | cytosol | 4.2.1.61 | WP_085751022.1 | -
Enoyl-[acyl-carrier-protein] reductase (NADH) (n-C14:1) | H+ + NADH + Trans-3-cis-7-myristoleoyl-[acyl-carrier protein] -> NAD+ + Cis-tetradec-7-enoyl-[acyl-carrier protein] (n-C14:1) | cytosol | 1.3.1.9 | WP_085749991.1 or WP_085750512.1 or WP_085750537.1 | -
Enoyl-[acyl-carrier-protein] reductase (NADPH) (n-C14:1) | H+ + NADPH + Trans-3-cis-7-myristoleoyl-[acyl-carrier protein] -> NADP+ + Cis-tetradec-7-enoyl-[acyl-carrier protein] (n-C14:1) | cytosol | 1.3.1.10 | WP_085750512.1 or WP_085750537.1 | -
Enoyl-[acyl-carrier-protein] reductase (NADPH) (n-C12:1) | H+ + NADPH + Trans-3-cis-5-dodecenoyl-[acyl-carrier protein] -> Cis-dodec-5-enoyl-[acyl-carrier protein] (n-C12:1) + NADP+ | cytosol | 1.3.1.10 | WP_085750512.1 or WP_085750537.1 | -
Enoyl-[acyl-carrier-protein] reductase (NADPH) (n-C8:0) | H+ + NADPH + Trans-Oct-2-enoyl-[acyl-carrier protein] -> NADP+ + Octanoyl-ACP (n-C8:0ACP) | cytosol | 2.3.1.86 | WP_085750512.1 or WP_085750537.1 | -
Enoyl-[acyl-carrier-protein] reductase (NADPH) (n-C6:0) | H+ + NADPH + Trans-Hex-2-enoyl-[acyl-carrier protein] -> Hexanoyl-ACP (n-C6:0ACP) + NADP+ | cytosol | 2.3.1.86 | WP_085750512.1 or WP_085750537.1 | -
Enoyl-[acyl-carrier-protein] reductase (NADPH) (n-C4:0) | But-2-enoyl-[acyl-carrier protein] + H+ + NADPH -> Butyryl-ACP (n-C4:0ACP) + NADP+ | cytosol | 2.3.1.86 | WP_085750512.1 or WP_085750537.1 | -
D-alanine-D-alanine ligase (reversible) | 2 D-Alanine + ATP <-> ADP + D-Alanyl-D-alanine + H+ + Phosphate | cytosol | 6.3.2.4 | WP_085749801.1 | -
UDP-N-acetylmuramoyl-L-alanyl-D-glutamyl-meso-2,6-diaminopimeloyl-D-alanyl-D-alanine synthetase | D-Alanyl-D-alanine + ATP + UDP-N-acetylmuramoyl-L-alanyl-D-gamma-glutamyl-meso-2,6-diaminopimelate -> ADP + H+ + Phosphate + UDP-N-acetylmuramoyl-L-alanyl-D-glutamyl-meso-2,6-diaminopimeloyl-D-alanyl-D-alanine | cytosol | 6.3.2.10 | WP_085754056.1 | -
Phospho-N-acetylmuramoyl-pentapeptide-transferase (meso-2,6-diaminopimelate) | Undecaprenyl phosphate + UDP-N-acetylmuramoyl-L-alanyl-D-glutamyl-meso-2,6-diaminopimeloyl-D-alanyl-D-alanine -> Undecaprenyl-diphospho-N-acetylmuramoyl-L-alanyl-D-glutamyl-meso-2,6-diaminopimeloyl-D-alanyl-D-alanine + UMP | cytosol | 2.7.8.13 | WP_085749796.1 | -
UDP-N-acetylglucosamine-N-acetylmuramyl-(pentapeptide)pyrophosphoryl-undecaprenol N-acetylglucosamine transferase | UDP-N-acetyl-D-glucosamine + Undecaprenyl-diphospho-N-acetylmuramoyl-L-alanyl-D-glutamyl-meso-2,6-diaminopimeloyl-D-alanyl-D-alanine -> H+ + Undecaprenyl-diphospho-N-acetylmuramoyl-(N-acetylglucosamine)-L-ala-D-glu-meso-2,6-diaminopimeloyl-D-ala-D-ala + UDP | cytosol | 2.4.1.227 | WP_085749799.1 | -
Ethanolamine ammonia-lyase | Ethanolamine -> Acetaldehyde + Ammonium | cytosol | 4.3.1.7 | WP_085748736.1 and WP_085748737.1 | -
Fatty-acid-CoA ligase (decanoate transport via vectoral Co-A coupling) | ATP [cytosol] + CoA [cytosol] + Decanoate (n-C10:0) [periplasm] + H+ [periplasm] -> AMP [cytosol] + Decanoyl-CoA (n-C10:0CoA) [cytosol] + H+ [cytosol] + Diphosphate [cytosol] | several | - | WP_085749053.1 or WP_085749489.1 or WP_085749972.1 or WP_085751755.1 or WP_085753128.1 or WP_085753389.1 | -
Fatty-acid-CoA thioesterase (decanoate) | Decanoyl-CoA (n-C10:0CoA) + H2O -> CoA + Decanoate (n-C10:0) + H+ | cytosol | 3.1.2.2 | WP_085752208.1 | -
Fatty-acid-CoA ligase (dodecanoate transport via vectoral Co-A coupling) | ATP [cytosol] + CoA [cytosol] + Dodecanoate (n-C12:0) [periplasm] + H+ [periplasm] -> AMP [cytosol] + Dodecanoyl-CoA (n-C12:0CoA) [cytosol] + H+ [cytosol] + Diphosphate [cytosol] | several | - | WP_085749053.1 or WP_085749489.1 or WP_085749972.1 or WP_085751755.1 or WP_085753128.1 or WP_085753389.1 | -
Fatty-acid-CoA thioesterase (dodecanoate) | Dodecanoyl-CoA (n-C12:0CoA) + H2O -> CoA + Dodecanoate (n-C12:0) + H+ | cytosol | 3.1.2.2 | WP_085752208.1 | -
Fatty-acid-CoA ligase (tetradecanoate transport via vectoral Co-A coupling) | ATP [cytosol] + CoA [cytosol] + H+ [periplasm] + Tetradecanoate (n-C14:0) [periplasm] -> AMP [cytosol] + H+ [cytosol] + Diphosphate [cytosol] + Tetradecanoyl-CoA (n-C14:0CoA) [cytosol] | several | - | WP_085749053.1 or WP_085749489.1 or WP_085749972.1 or WP_085751755.1 or WP_085753128.1 or WP_085753389.1 | -
Fatty-acid-CoA thioesterase (tetradecanoate) | H2O + Tetradecanoyl-CoA (n-C14:0CoA) -> CoA + H+ + Tetradecanoate (n-C14:0) | cytosol | 3.1.2.2 | WP_085751164.1 or WP_085752208.1 | -
Fatty-acid-CoA ligase (tetradecenoate transport via vectoral Co-A coupling) | ATP [cytosol] + CoA [cytosol] + H+ [periplasm] + Tetradecenoate (n-C14:1) [periplasm] -> AMP [cytosol] + H+ [cytosol] + Diphosphate [cytosol] + Tetradecenoyl-CoA (n-C14:1CoA) [cytosol] | several | - | WP_085749489.1 or WP_085749972.1 or WP_085751755.1 or WP_085753128.1 or WP_085753389.1 | -
Fatty-acid-CoA thioesterase (tetradecenoate) | H2O + Tetradecenoyl-CoA (n-C14:1CoA) -> CoA + H+ + Tetradecenoate (n-C14:1) | cytosol | - | WP_085752208.1 | -
Fatty-acid-CoA ligase (hexadecanoate transport via vectoral Co-A coupling) | ATP [cytosol] + CoA [cytosol] + H+ [periplasm] + Hexadecanoate (n-C16:0) [periplasm] -> AMP [cytosol] + H+ [cytosol] + Palmitoyl-CoA (n-C16:0CoA) [cytosol] + Diphosphate [cytosol] | several | - | WP_085749053.1 or WP_085749489.1 or WP_085749972.1 or WP_085751755.1 or WP_085753128.1 or WP_085753389.1 | -
Fatty-acid-CoA thioesterase (hexadecanoate) | H2O + Palmitoyl-CoA (n-C16:0CoA) -> CoA + H+ + Hexadecanoate (n-C16:0) | cytosol | 3.1.2.22 | WP_085751164.1 or WP_085752208.1 | -
Fatty-acid-CoA ligase (hexadecenoate transport via vectoral Co-A coupling) | ATP [cytosol] + CoA [cytosol] + H+ [periplasm] + Hexadecenoate (n-C16:1) [periplasm] -> AMP [cytosol] + H+ [cytosol] + Hexadecenoyl-CoA (n-C16:1CoA) [cytosol] + Diphosphate [cytosol] | several | - | WP_085749489.1 or WP_085749972.1 or WP_085751755.1 or WP_085753128.1 or WP_085753389.1 | -
Fatty-acid-CoA thioesterase (hexadecenoate) | H2O + Hexadecenoyl-CoA (n-C16:1CoA) -> CoA + H+ + Hexadecenoate (n-C16:1) | cytosol | - | WP_085751164.1 or WP_085752208.1 | -
Fatty-acid-CoA ligase (octadecanoate transport via vectoral Co-A coupling) | ATP [cytosol] + CoA [cytosol] + H+ [periplasm] + Octadecanoate (n-C18:0) [periplasm] -> AMP [cytosol] + H+ [cytosol] + Diphosphate [cytosol] + Stearoyl-CoA (n-C18:0CoA) [cytosol] | several | - | WP_085749489.1 or WP_085749972.1 or WP_085751755.1 or WP_085753128.1 or WP_085753389.1 | -
Fatty-acid-CoA thioesterase (octadecanoate) | H2O + Stearoyl-CoA (n-C18:0CoA) -> CoA + H+ + Octadecanoate (n-C18:0) | cytosol | 3.1.2.2 | WP_085752208.1 | -
Fatty-acid-CoA ligase (octadecenoate transport via vectoral Co-A coupling) | ATP [cytosol] + CoA [cytosol] + H+ [periplasm] + Octadecenoate (n-C18:1) [periplasm] -> AMP [cytosol] + H+ [cytosol] + Octadecenoyl-CoA (n-C18:1CoA) [cytosol] + Diphosphate [cytosol] | several | - | WP_085749489.1 or WP_085749972.1 or WP_085751755.1 or WP_085753128.1 or WP_085753389.1 | -
Fatty-acid-CoA thioesterase (octadecenoate) | H2O + Octadecenoyl-CoA (n-C18:1CoA) -> CoA + H+ + Octadecenoate (n-C18:1) | cytosol | - | WP_085752208.1 | -
Fatty-acid-CoA ligase (hexanoate transport via vectoral Co-A coupling) | ATP [cytosol] + CoA [cytosol] + H+ [periplasm] + Hexanoate (n-C6:0) [periplasm] -> AMP [cytosol] + H+ [cytosol] + Hexanoyl-CoA (n-C6:0CoA) [cytosol] + Diphosphate [cytosol] | several | - | WP_085749053.1 or WP_085749489.1 or WP_085749972.1 or WP_085751755.1 or WP_085753128.1 or WP_085753389.1 | -
Fatty-acid-CoA thioesterase (hexanoate) | H2O + Hexanoyl-CoA (n-C6:0CoA) -> CoA + H+ + Hexanoate (n-C6:0) | cytosol | - | WP_085752208.1 | -
Fatty-acid-CoA ligase (octanoate transport via vectoral Co-A coupling) | ATP [cytosol] + CoA [cytosol] + H+ [periplasm] + Octanoate (n-C8:0) [periplasm] -> AMP [cytosol] + H+ [cytosol] + Octanoyl-CoA (n-C8:0CoA) [cytosol] + Diphosphate [cytosol] | several | - | WP_085749053.1 or WP_085749489.1 or WP_085749972.1 or WP_085751755.1 or WP_085753128.1 or WP_085753389.1 | -
Fatty-acid-CoA thioesterase (octanoate) | H2O + Octanoyl-CoA (n-C8:0CoA) -> CoA + H+ + Octanoate (n-C8:0) | cytosol | - | WP_085752208.1 | -
Glucosamine-1-phosphate N-acetyltransferase | Acetyl-CoA + D-Glucosamine 1-phosphate -> N-Acetyl-D-glucosamine 1-phosphate + CoA + H+ | cytosol | 2.3.1.157 | WP_085749189.1 | -
UDP-N-acetylglucosamine diphosphorylase | N-Acetyl-D-glucosamine 1-phosphate + H+ + UTP -> Diphosphate + UDP-N-acetyl-D-glucosamine | cytosol | 2.7.7.23 | WP_085749189.1 | -
UDP-N-acetylglucosamine 1-carboxyvinyltransferase | Phosphoenolpyruvate + UDP-N-acetyl-D-glucosamine -> Phosphate + UDP-N-acetyl-3-O-(1-carboxyvinyl)-D-glucosamine | cytosol | 2.5.1.7 | WP_085749552.1 or WP_085754145.1 | -
UDP-N-acetylenolpyruvoylglucosamine reductase | H+ + NADPH + UDP-N-acetyl-3-O-(1-carboxyvinyl)-D-glucosamine -> NADP+ + UDP-N-acetylmuramate | cytosol | 1.3.1.98 | WP_085752151.1 | -
UDP-N-acetylmuramoyl-L-alanine synthetase | L-Alanine + ATP + UDP-N-acetylmuramate -> ADP + H+ + Phosphate + UDP-N-acetylmuramoyl-L-alanine | cytosol | 6.3.2.8 | WP_085749800.1 | -
UDP-N-acetylmuramoyl-L-alanyl-D-glutamate synthetase | ATP + D-Glutamate + UDP-N-acetylmuramoyl-L-alanine -> ADP + H+ + Phosphate + UDP-N-acetylmuramoyl-L-alanyl-D-glutamate | cytosol | 6.3.2.9 | WP_085749797.1 | -
UDP-N-acetylmuramoyl-L-alanyl-D-glutamyl-meso-2,6-diaminopimelate synthetase | Meso-2,6-Diaminoheptanedioate + ATP + UDP-N-acetylmuramoyl-L-alanyl-D-glutamate -> ADP + H+ + Phosphate + UDP-N-acetylmuramoyl-L-alanyl-D-gamma-glutamyl-meso-2,6-diaminopimelate | cytosol | 6.3.2.13 | WP_085749795.1 | -
Alpha-D-glucose cytidylyltransferase | CTP + D-Glucose 1-phosphate + H+ <-> Diphosphate + CDP-glucose | cytosol | 2.7.7.33 | WP_085751522.1 | -
CDP glucose 4 6 dehydratase | CDP-glucose -> H2O + CDP-4-dehydro-6-deoxy-D-glucose | cytosol | 4.2.1.45 | - | -
CDP 4 dehydro 6 deoxyglucose reductase | H+ + NADH + CDP-4-dehydro-6-deoxy-D-glucose -> H2O + NAD+ + CDP-4-dehydro-3-6-dideoxy-D-glucose | cytosol | - | - | -
CDP abequose synthase | H+ + NADH + CDP-4-dehydro-3-6-dideoxy-D-glucose -> NAD+ + CDP-abequose | cytosol | - | - | -
Abequosyl transferase | CDP-abequose + Undecaprenyl diphosphate galactose-rhamnose-mannose -> CDP + H+ + Undecaprenyl diphosphate galactose-rhamnose-mannose-abequose | cytosol | - | - | -
O-antigen Acetyl-Transferase | Acetyl-CoA + Undecaprenyl diphosphate galactose-rhamnose-mannose-abequose -> CoA + Undecaprenyl diphosphate galactose-rhamnose-mannose-abequose-acetyl | cytosol | - | - | -
Glucose-1-phosphate thymidylyltransferase | DTTP + D-Glucose 1-phosphate + H+ -> DTDPglucose + Diphosphate | cytosol | 2.7.7.24 | WP_085751522.1 or WP_085752933.1 | -
DTDPglucose 4,6-dehydratase | DTDPglucose -> DTDP-4-dehydro-6-deoxy-D-glucose + H2O | cytosol | 4.2.1.46 | WP_085752931.1 or WP_085753614.1 | -
DTDP-4-dehydrorhamnose 3,5-epimerase | DTDP-4-dehydro-6-deoxy-D-glucose -> DTDP-4-dehydro-6-deoxy-L-mannose | cytosol | 5.1.3.13 | WP_085751523.1 or WP_085752934.1 | -
DTDP-4-dehydrorhamnose reductase | DTDP-4-dehydro-6-deoxy-L-mannose + H+ + NADPH -> DTDP-L-rhamnose + NADP+ | cytosol | 1.1.1.133 | WP_085752932.1 | -
Rhamnosyl transferase | DTDP-L-rhamnose + Undecaprenyl diphosphate galactose -> DTDP + H+ + Undecaprenyl diphosphate galactose-rhamnose | cytosol | - | - | -
Mannosyl transferase | GDP-D-mannose + Undecaprenyl diphosphate galactose-rhamnose -> GDP + H+ + Undecaprenyl diphosphate galactose-rhamnose-mannose | cytosol | - | - | -
UTP-glucose-1-phosphate uridylyltransferase (irreversible) | D-Glucose 1-phosphate + H+ + UTP -> Diphosphate + UDPglucose | cytosol | 2.7.7.9 | WP_085752402.1 | -
UDPglucose 6-dehydrogenase | H2O + 2 NAD+ + UDPglucose -> 3 H+ + 2 NADH + UDP-D-glucuronate | cytosol | 1.1.1.22 | WP_085752937.1 | -
Glutamine-fructose-6-phosphate transaminase | D-Fructose 6-phosphate + L-Glutamine -> D-Glucosamine 6-phosphate + L-Glutamate | cytosol | 2.6.1.16 | WP_085749230.1 | -
Phosphoglucosamine mutase | D-Glucosamine 1-phosphate <-> D-Glucosamine 6-phosphate | cytosol | 5.4.2.10 | WP_085751615.1 | -
Glutamate racemase | D-Glutamate <-> L-Glutamate | cytosol | 5.1.1.3 | WP_085750977.1 | -
Myo-inositol 1-phosphatase | H2O + 1D-myo-Inositol 1-phosphate -> Myo-Inositol + Phosphate | cytosol | 3.1.3.25 | WP_085750018.1 or WP_085750313.1 | -
Undecaprenyl-diphosphatase | H2O + Undecaprenyl diphosphate -> H+ + Phosphate + Undecaprenyl phosphate | cytosol | - | WP_085750826.1 | -
Undecaprenol-phosphate galactosephosphotransferase | 2 H+ + Undecaprenyl phosphate + UDPgalactose -> UMP + Undecaprenyl diphosphate galactose | cytosol | - | - | -
Undecaprenyl phosphate 4-amino-4-deoxy L-arabinose synthase | Undecaprenyl phosphate + Uridine 5''-diphospho-{beta}-4-deoxy-4-amino-L-arabinose -> Undecaprenyl phosphate-4-amino-4-deoxy-L-arabinose + UDP | cytosol | - | - | -
GDP-mannose phyrophosphatase | GDP-D-mannose + H2O -> GMP + 2 H+ + D-Mannose 1-phosphate | cytosol | 3.6.1.21 | WP_085750729.1 | -
Mannose-1-phosphate guanylyltransferase (GDP) | GDP + H+ + D-Mannose 1-phosphate -> GDP-D-mannose + Phosphate | cytosol | 2.7.7.22 | WP_085753477.1 or WP_085754058.1 or WP_085754298.1 | -